Tricarboxylic acid cycle in Trinickia caryophylli

Class: Carbohydrate metabolism. Proteins placed by automatic annotation (unreviewed entries).

Sub-pathway: isocitrate from oxaloacetate
Step 1 of 2: citrate synthase (unknown stereospecificity) (EC 2.3.3.16); citrate (Si)-synthase (EC 2.3.3.1). Genes: SAMN06295900_105421 (A0A1X7EHM3)
  oxaloacetate + acetyl-CoA + H2O = citrate + CoA + H(+) [RHEA:16845]
Step 1 of 2: citrate synthase (unknown stereospecificity) (EC 2.3.3.16); citrate (Si)-synthase (EC 2.3.3.1); 2-methylcitrate synthase (EC 2.3.3.5). Genes: SAMN06295900_1422 (A0A1X7HCI5)
  oxaloacetate + acetyl-CoA + H2O = citrate + CoA + H(+) [RHEA:16845]
  propanoyl-CoA + oxaloacetate + H2O = (2S,3S)-2-methylcitrate + CoA + H(+) [RHEA:23780]
Step 2 of 2: aconitate hydratase (EC 4.2.1.3); 2-methylisocitrate dehydratase (EC 4.2.1.99). Genes: SAMN06295900_110165 (A0A1X7FQ76), SAMN06295900_11317 (A0A1X7G229)
  citrate = D-threo-isocitrate [RHEA:10336]
  (2S,3R)-3-hydroxybutane-1,2,3-tricarboxylate = 2-methyl-cis-aconitate + H2O [RHEA:17941]

Sub-pathway: succinate from succinyl-CoA (ligase route)
Step 1 of 1: succinate--CoA ligase (ADP-forming) (EC 6.2.1.5); succinate--CoA ligase (GDP-forming) (EC 6.2.1.4). Genes: sucD (SAMN06295900_106353, A0A1X7EV57), sucC (SAMN06295900_106352, A0A1X7EWG0)
  succinate + ATP + CoA = succinyl-CoA + ADP + phosphate [RHEA:17661]
  GTP + succinate + CoA = succinyl-CoA + GDP + phosphate [RHEA:22120]

Sub-pathway: fumarate from succinate (eukaryal route)
Step 1 of 1: succinate dehydrogenase (EC 1.3.5.1). Genes: SAMN06295900_105424 (A0A1X7EHY7)
  a quinone + succinate = fumarate + a quinol [RHEA:40523]

Sub-pathway: (S)-malate from fumarate
Step 1 of 1: fumarate hydratase (EC 4.2.1.2). Genes: fumC (SAMN06295900_10427, A0A1X7DTW6)
  (S)-malate = fumarate + H2O [RHEA:12460]

Not placed at a step:
Other members. Genes: SAMN06295900_105425 (A0A1X7EIP1), SAMN06295900_110168 (A0A1X7FQC0)
